Organism: Paludifilum halophilum. Proteins placed by automatic annotation (unreviewed entries).

Sub-pathway: 2-amino-4-hydroxy-6-hydroxymethyl-7,8-dihydropteridine diphosphate from 7,8-dihydroneopterin triphosphate
Step 3 of 4: dihydroneopterin aldolase (EC 4.1.2.25). Genes: folB (CHM34_16595, A0A235B217)
  7,8-dihydroneopterin = 6-hydroxymethyl-7,8-dihydropterin + glycolaldehyde [RHEA:10540]
Step 4 of 4: 2-amino-4-hydroxy-6-hydroxymethyldihydropteridine diphosphokinase (EC 2.7.6.3). Genes: folK (CHM34_16590, A0A235B263)
  6-hydroxymethyl-7,8-dihydropterin + ATP = (7,8-dihydropterin-6-yl)methyl diphosphate + AMP + H(+) [RHEA:11412]

Sub-pathway: 7,8-dihydrofolate from 2-amino-4-hydroxy-6-hydroxymethyl-7,8-dihydropteridine diphosphate and 4-aminobenzoate
Step 1 of 2: dihydropteroate synthase (EC 2.5.1.15). Genes: folP (CHM34_16600, A0A235B222)
  (7,8-dihydropterin-6-yl)methyl diphosphate + 4-aminobenzoate = 7,8-dihydropteroate + diphosphate [RHEA:19949]

Pathway: tetrahydrofolate biosynthesis (cofactor biosynthesis) in Paludifilum halophilum.
